Organism: Moraxella caprae. Proteins placed by automatic annotation (unreviewed entries).

Sub-pathway: nicotinate D-ribonucleotide from nicotinate
Step 1 of 1: nicotinate phosphoribosyltransferase (EC 6.3.4.21). Genes: pncB2 (NCTC12877_01330, A0A378R390)
  5-phospho-alpha-D-ribose 1-diphosphate + nicotinate + ATP + H2O = nicotinate beta-D-ribonucleotide + ADP + phosphate + diphosphate [RHEA:36163]

Sub-pathway: deamido-NAD(+) from nicotinate D-ribonucleotide
Step 1 of 1: nicotinate-nucleotide adenylyltransferase (EC 2.7.7.18). Genes: nadD (NCTC12877_00319, A0A378QWP2)
  nicotinate beta-D-ribonucleotide + ATP + H(+) = deamido-NAD(+) + diphosphate [RHEA:22860]

Sub-pathway: NAD(+) from deamido-NAD(+) (L-Gln route)
Step 1 of 1: NAD(+) synthase (glutamine-hydrolyzing) (EC 6.3.5.1). Genes: nadE (NCTC12877_01219, A0A378R0K0)
  deamido-NAD(+) + L-glutamine + ATP + H2O = L-glutamate + AMP + diphosphate + NAD(+) + H(+) [RHEA:24384]

Pathway: NAD(+) biosynthesis (cofactor biosynthesis) in Moraxella caprae.
